TCA cycle, glyoxylate bypass in Skermanella pratensis W17

Genome GCF_008843145.1 (Alphaproteobacteria); 1 of 2 orthologous groups present.

- AceA, Isocitrate lyase (COG2224; EC 4.1.3.1): DPR14_RS01145 (WP_158043522.1, 429 aa)
Not found in this genome: AceB (COG2225)
